Type X secretion system in Sphingobium indicum UT26S

Genome GCF_000091125.1 (Alphaproteobacteria); 1 of 6 orthologous groups present.

- ZliS, Type X secretion system component, combines lysozyme-like N-acetylmuramidase GH108 and peptidoglycan hydrolase domains (COG3926): SJA_RS02765 (WP_007681880.1, 179 aa)
Not found in this genome: ChiW (COG6077), ChiX (COG6078), ChiY (COG6079), ChiZ (COG6080), LydA (COG6081)
